Path2Models BMID000000141089: Streptomycin biosynthesis
Organism: Pyrobaculum neutrophilum (strain DSM 2338 / JCM 9278 / V24Sta)
7 reactions and 8 genes.
The model assigns no subsystems; reactions are grouped by the KEGG pathway of their KEGG reaction, so a group may be only a fragment of its pathway. Arrows are two-way because the pipeline did not curate directions.

1. ATP:D-glucose 6-phosphotransferase, EC 2.7.1.1, 2.7.1.2
   H(+) + beta-D-glucose 6-phosphate(2-) + ADP <=> ATP + D-glucopyranose  (intracellular)
   Genes: TNEU_RS06565 [Tneu_1302]
   KEGG R00299

2. 1D-myo-inositol-3-phosphate lyase (isomerizing), EC 5.5.1.4
   beta-D-glucose 6-phosphate(2-) <=> 1D-myo-inositol 3-phosphate(2-)  (intracellular)
   Genes: TNEU_RS03695 [Tneu_0738]
   KEGG R07324

3. 1D-myo-Inositol 3-phosphate phosphohydrolase, EC 3.1.3.25
   H2O + 1D-myo-inositol 3-phosphate(2-) <=> myo-inositol + phosphate  (intracellular)
   Genes: TNEU_RS08445 [Tneu_1670]
   KEGG R01187

4. dTDP-6-deoxy-L-talose:NADP+ 4-oxidoreductase, EC 1.1.1.133, 1.1.1.134
   H(+) + dTDP-4-dehydro-6-deoxy-L-mannose(2-) + NADPH <=> NADP(+) + dTDP-6-deoxy-beta-L-mannose  (intracellular)
   Genes: rfbD [Tneu_0477]
   KEGG R02776, R02777

5. dTDP-4-dehydro-6-deoxy-D-glucose 3,5-epimerase, EC 5.1.3.13
   dTDP-4-dehydro-6-deoxy-L-mannose(2-) <=> dTDP-4-dehydro-6-deoxy-alpha-D-glucose  (intracellular)
   Genes: rfbC [Tneu_0476]
   KEGG R06514

6. dTDPglucose 4,6-hydro-lyase, EC 4.2.1.46
   H2O + dTDP-4-dehydro-6-deoxy-alpha-D-glucose <=> dTDP-alpha-D-glucose  (intracellular)
   Genes: rfbB [Tneu_0478]
   KEGG R06513

7. dTTP:alpha-D-glucose-1-phosphate thymidylyltransferase, EC 2.7.7.24, 2.7.7.33
   H(+) + diphosphate(3-) + dTDP-alpha-D-glucose <=> H(+) + dTTP(3-) + alpha-D-glucose 1-phosphate(2-)  (intracellular)
   Genes: TNEU_RS02385 [Tneu_0479] or TNEU_RS08560 [Tneu_1694]
   KEGG R02328

Genes: TNEU_RS06565, TNEU_RS08445, TNEU_RS03695, rfbD, rfbC, rfbB, TNEU_RS02385, TNEU_RS08560